Amino acid metabolism

Organism: Hordeum vulgare
Source: Plant Reactome R-HVU-2744343; GO: amino acid metabolic process (GO:0006520)

Inferred computationally, by protein orthology, from the curated rice pathway; names of forms and residue numbers follow that pathway's proteins.

Parent pathway: Metabolism and regulation
Contains the pathways:
- Citrulline-nitric oxide cycle
- Methionine salvage pathway
- S-adenosyl-L-methionine cycle
- S-methylmethionine cycle
- Amino acid biosynthesis
- Amino acid catabolism

Participating genes (sub-pathways included) (232): HORVU.MOREX.r3.1HG0003100, HORVU.MOREX.r3.1HG0078980, HORVU.MOREX.r3.2HG0131120, HORVU.MOREX.r3.2HG0188320, HORVU.MOREX.r3.3HG0229730, HORVU.MOREX.r3.3HG0259360, HORVU.MOREX.r3.3HG0318130, HORVU.MOREX.r3.5HG0424290, HORVU.MOREX.r3.5HG0475380, HORVU.MOREX.r3.5HG0482470, HORVU.MOREX.r3.5HG0519530, HORVU.MOREX.r3.6HG0573760, HORVU.MOREX.r3.6HG0588230, HORVU.MOREX.r3.6HG0611990, HORVU.MOREX.r3.6HG0612050, HORVU.MOREX.r3.6HG0626440, HORVU.MOREX.r3.6HG0628930, HORVU.MOREX.r3.7HG0658050, HORVU.MOREX.r3.7HG0678210, HORVU.MOREX.r3.7HG0715660, LOC123394976, LOC123395090, LOC123395147, LOC123395219, LOC123395411, LOC123396507, LOC123397407, LOC123397666, LOC123398507, LOC123399757, LOC123399801, LOC123399944, LOC123400142, LOC123400170, LOC123401036, LOC123401101, LOC123401172, LOC123401308, LOC123401360, LOC123401417, LOC123401438, LOC123401526, LOC123401641, LOC123401680, LOC123401683, LOC123401713, LOC123401718, LOC123401852, LOC123402123, LOC123402254, LOC123402269, LOC123402363, LOC123402445, LOC123402558, LOC123402579, LOC123402876, LOC123403369, LOC123403463, LOC123403689, LOC123403938, LOC123403956, LOC123404000, LOC123404195, LOC123404479, LOC123404537, LOC123405946, LOC123405986, LOC123406071, LOC123406086, LOC123406099, LOC123406276, LOC123406314, LOC123406324, LOC123407136, LOC123407353, LOC123407417, LOC123407462, LOC123407495, LOC123407818, LOC123408573, LOC123408783, LOC123409415, LOC123409616, LOC123409968, LOC123410776, LOC123410987, LOC123411372, LOC123412235, LOC123412317, LOC123412409, LOC123412445, LOC123412545, LOC123412692, LOC123413388, LOC123413492, LOC123413507, LOC123413551, LOC123415038, LOC123418054, LOC123424403, LOC123424427, LOC123424572, LOC123424583, LOC123424678, LOC123424922, LOC123425096, LOC123425251, LOC123425301, LOC123426254, LOC123426378, LOC123426549, LOC123426635, LOC123426871, LOC123426933, LOC123426938, LOC123427010, LOC123427133, LOC123427241, LOC123427382, LOC123427448, LOC123427570, LOC123427573, LOC123427606, LOC123427787, LOC123427820, LOC123427906, LOC123427944, LOC123428004, LOC123428026, LOC123428063, LOC123428128, LOC123428129, LOC123428135, LOC123428211, LOC123428341, LOC123428437, LOC123428456, LOC123429328, LOC123429379, LOC123430344, LOC123430627, LOC123430695, LOC123435209, LOC123436551, LOC123438246, LOC123438304, LOC123438385, LOC123439010, LOC123439134, LOC123439470, LOC123439483, LOC123440008, LOC123440163, LOC123440894, LOC123441085, LOC123441798, LOC123442236, LOC123442422, LOC123442431, LOC123442434, LOC123442709, LOC123442742, LOC123442777, LOC123442868, LOC123443436, LOC123443518, LOC123443649, LOC123444057, LOC123444122, LOC123444170, LOC123444301, LOC123444459, LOC123444487, LOC123444648, LOC123445314, LOC123445483, LOC123445639, LOC123446456, LOC123446734, LOC123446753, LOC123446919, LOC123446938, LOC123447059, LOC123447432, LOC123447464, LOC123447497, LOC123447564, LOC123447705, LOC123447720, LOC123447784, LOC123447797, LOC123447824, LOC123447876, LOC123447885, LOC123448360, LOC123448372, LOC123448609, LOC123448864, LOC123448899, LOC123448911, LOC123448945, LOC123448990, LOC123449079, LOC123449081, LOC123449125, LOC123449167, LOC123449286, LOC123449441, LOC123449536, LOC123449651, LOC123449737, LOC123449752, LOC123449754, LOC123449819, LOC123449904, LOC123449918, LOC123449947, LOC123451083, LOC123451209, LOC123451848, LOC123451949, LOC123452068, LOC123452113, LOC123452336, LOC123452349, LOC123452432, LOC123452579, LOC123452683, LOC123452720, LOC123452721, LOC123452967, LOC123453128